A KEGG organism pathway
Organism: Rickettsia australis (Prokaryotes > Bacteria > Alphaproteobacteria > Rickettsia)
Genes are placed on KEGG's reference pathway by orthology. The organism may not use every step.

## Interactions and regulation (reference wiring, genes placed by orthology)
Potassium cation is linked to MC5_04895 [envZ] (relation type not given).
MC5_04895 [envZ] activates MC5_04890 [ompR] by phosphorylation.
Nitrogen is linked to MC5_03140 [ntrY] (relation type not given).
MC5_03140 [ntrY] activates MC5_03690 [ntrX] by phosphorylation.
MC5_06420 [pleC] activates pleD by phosphorylation.
pleD is linked to 3',5'-Cyclic diGMP (relation type not given).

## Genes
MC5_04895: osmolarity sensor protein EnvZ [K07638; EC 2.7.13.3]
MC5_04890: PetR protein [K07659]
MC5_07240: serine protease [K04771; EC 3.4.21.107]
MC5_06225: cytochrome c oxidase assembly protein [K02259; EC 1.17.99.9]
dnaA (MC5_03285): chromosomal replication initiation protein [K02313]
MC5_04635: hypothetical protein [K27078]
MC5_04495: glutamine synthetase [K01915; EC 6.3.1.2]
MC5_03140: nitrogen regulation protein NtrY [K13598; EC 2.7.13.3]
MC5_03690: nitrogen assimilation regulatory protein NtrX [K13599]
MC5_02035: acetyl-CoA acetyltransferase [K00626; EC 2.3.1.9]
MC5_06420: histidine kinase sensor protein [K07716; EC 2.7.13.3]
pleD (MC5_06360): response regulator PleD [K02488; EC 2.7.7.65]
MC5_00750: transcriptional activator protein CzcR [K13584]
MC5_06150: Ubiquinol-cytochrome c reductase iron-sulfur subunit [K00411; EC 7.1.1.8]
MC5_06140: cytochrome b [K00412]
MC5_06135: cytochrome c1, heme protein precursor [K00413]
MC5_06250: cytochrome c [K08738]
MC5_06515: cytochrome d ubiquinol oxidase subunit I [K00425; EC 7.1.1.7]
MC5_06510: cytochrome d ubiquinol oxidase subunit II [K00426; EC 7.1.1.7]
MC5_06445: outer membrane protein tolC precursor [K12340]
MC5_05580: UDP-N-acetylglucosamine 2-epimerase [K01791; EC 5.1.3.14]

## Compounds on the reference map, across all species
Oxygen; Orthophosphate; L-Glutamate; D-Glucose; Manganese; Oxaloacetate; Zinc cation; Succinate; L-Aspartate; L-Glutamine; Copper; Nitrite; D-Glucose 6-phosphate; Fumarate; (S)-Malate; Citrate; Acetoacetate; CO; Potassium cation; Nitrate; Hydrogen; Nickel; Magnesium cation; Ubiquinone; Nitric oxide; L-Noradrenaline; Nitrogen; L-Adrenaline; Menaquinone; L-Fucose; Trimethylamine N-oxide; Bacitracin; Tetrathionate; (3R)-3-Hydroxydodecanoyl-[acyl-carrier protein]; 2-Demethylmenaquinone; Fe-enterobactin; Vancomycin; Lead; Polymyxin B; N-(3-(S)-Hydroxybutyryl)homoserine lactone; 3-Hydroxy-palmitic acid methyl ester; Ramoplanin A2; Colistin sulfate; Fe3+; AI-2; 3',5'-Cyclic diGMP; CAI-1; 12-Methyltetradecanoic acid; cis-11-Methyl-2-dodecenoic acid; AIP-1; CSP; AIP-2; AIP-3; AIP-4; AgrD1 peptide

The pathway described above: Two-component system - Rickettsia australis
KEGG pathway rau02020
Class: Environmental Information Processing > Signal transduction

Two-component signal transduction systems enable bacteria to sense, respond, and adapt to changes in their environment or in their intracellular state. Each two-component system consists of a sensor protein-histidine kinase (HK) and a response regulator (RR). In the prototypical two-component pathway, the sensor HK phosphorylates its own conserved His residue in response to a signal(s) in the environment. Subsequently, the phosphoryl group of HK is transferred onto a specific Asp residue on the RR. The activated RR can then effect changes in cellular physiology, often by regulating gene expression. Two-component pathways thus often enable cells to sense and respond to stimuli by inducing changes in transcription.

## Related pathways
Oxidative phosphorylation; Peptidoglycan biosynthesis; Nitrogen metabolism; Bacterial secretion system
